Organism: Pulveribacter suum. Proteins placed by automatic annotation (unreviewed entries).

Sub-pathway: S-adenosyl-L-methionine from L-methionine
Step 1 of 1: methionine adenosyltransferase (EC 2.5.1.6). Genes: metK (C7H73_14320, A0A2P1NNY7)
  L-methionine + ATP + H2O = S-adenosyl-L-methionine + phosphate + diphosphate [RHEA:21080]

Pathway: S-adenosyl-L-methionine biosynthesis (amino-acid biosynthesis) in Pulveribacter suum.
